Pathway: Purine metabolism - Haloferax denitrificans MBLA0123
KEGG pathway hdr00230
Organism: Haloferax denitrificans MBLA0123
Genes are placed on KEGG's reference pathway by orthology. The organism may not use every step.
Only part of this genome's gene assignments is listed here.
Class: Metabolism > Nucleotide metabolism

Reactions:
* 5'-Phosphoribosyl-N-formylglycinamide => 2-(Formamido)-N1-(5'-phosphoribosyl)acetamidine. ATP + 5'-Phosphoribosyl-N-formylglycinamide + L-Glutamine + H2O <=> ADP + Orthophosphate + 2-(Formamido)-N1-(5'-phosphoribosyl)acetamidine + L-Glutamate (R04463, EC 6.3.5.3). Catalysed by phosphoribosylformylglycinamidine synthase subunit PurL: purL (ACOZ39_04310).
* 2-(Formamido)-N1-(5'-phosphoribosyl)acetamidine => Aminoimidazole ribotide. ATP + 2-(Formamido)-N1-(5'-phosphoribosyl)acetamidine <=> ADP + Orthophosphate + Aminoimidazole ribotide (R04208, EC 6.3.3.1). Catalysed by phosphoribosylformylglycinamidine cyclo-ligase: purM (ACOZ39_06920).
* IMP => Inosine. IMP + H2O <=> Inosine + Orthophosphate (R01126, EC 3.1.3.5). Catalysed by 5'/3'-nucleotidase: surE (ACOZ39_05670), surE (ACOZ39_17465).
* AMP => Adenosine. AMP + H2O <=> Adenosine + Orthophosphate (R00183, EC 3.1.3.5). Catalysed by 5'/3'-nucleotidase: surE.
* GMP => Guanosine. GMP + H2O <=> Guanosine + Orthophosphate (R01227, EC 3.1.3.5). Catalysed by 5'/3'-nucleotidase: surE.
* 1-(5'-Phosphoribosyl)-5-amino-4-imidazolecarboxamide <=> 5-Amino-4-imidazolecarboxyamide. 1-(5'-Phosphoribosyl)-5-amino-4-imidazolecarboxamide + Diphosphate <=> 5-Amino-4-imidazolecarboxyamide + 5-Phospho-alpha-D-ribose 1-diphosphate (R04378, EC 2.4.2.7). Catalysed by adenine phosphoribosyltransferase: hpt (ACOZ39_04435), hpt (ACOZ39_11055).
* dAMP <=> Deoxyadenosine. dAMP + H2O <=> Deoxyadenosine + Orthophosphate (R02088, EC 3.1.3.5). Catalysed by 5'/3'-nucleotidase: surE.
* AMP <=> Adenine. AMP + Diphosphate <=> Adenine + 5-Phospho-alpha-D-ribose 1-diphosphate (R00190, EC 2.4.2.7). Catalysed by adenine phosphoribosyltransferase: hpt.
* Xanthosine 5'-phosphate => Xanthosine. Xanthosine 5'-phosphate + H2O <=> Xanthosine + Orthophosphate (R02719, EC 3.1.3.5). Catalysed by 5'/3'-nucleotidase: surE.
* dGMP <=> Deoxyguanosine. dGMP + H2O <=> Deoxyguanosine + Orthophosphate (R01968, EC 3.1.3.5). Catalysed by 5'/3'-nucleotidase: surE.
* 3'-AMP => Adenosine. 3'-AMP + H2O <=> Adenosine + Orthophosphate (R01562, EC 3.1.3.6). Catalysed by 5'/3'-nucleotidase: surE.
* Guanosine 3'-phosphate => Guanosine. Guanosine 3'-phosphate + H2O <=> Guanosine + Orthophosphate (R02148, EC 3.1.3.6). Catalysed by 5'/3'-nucleotidase: surE.

Modules complete in this genome:
* De novo purine biosynthesis, PRPP + glutamine => IMP (M00048)
